Pantothenate and CoA biosynthesis - Athalia rosae (coleseed sawfly)
KEGG pathway aroa00770
Organism: Athalia rosae (coleseed sawfly) (Eukaryotes > Animals > Insects > Hymenoptera)
Genes are placed on KEGG's reference pathway by orthology. The organism may not use every step.
Class: Metabolism > Metabolism of cofactors and vitamins

## Coenzyme A biosynthesis, pantothenate => CoA (module M00120, complete in this genome)
Step 1: Pantothenate => D-4'-Phosphopantothenate. ATP + Pantothenate <=> ADP + D-4'-Phosphopantothenate (R03018, EC 2.7.1.33). Catalysed by type II pantothenate kinase: fbl (105690945).
Step 2: D-4'-Phosphopantothenate => (R)-4'-Phosphopantothenoyl-L-cysteine. ATP + D-4'-Phosphopantothenate + L-Cysteine <=> AMP + Diphosphate + (R)-4'-Phosphopantothenoyl-L-cysteine (R04230, EC 6.3.2.51). Catalysed by phosphopantothenate---cysteine ligase (ATP): Ppcs (105693251).
Step 3: (R)-4'-Phosphopantothenoyl-L-cysteine => Pantetheine 4'-phosphate. (R)-4'-Phosphopantothenoyl-L-cysteine <=> Pantetheine 4'-phosphate + CO2 (R03269, EC 4.1.1.36). Catalysed by phosphopantothenoylcysteine decarboxylase: Ppcdc (105683461).
Step 4: Pantetheine 4'-phosphate <=> Dephospho-CoA. ATP + Pantetheine 4'-phosphate <=> Diphosphate + Dephospho-CoA (R03035, EC 2.7.7.3). Catalysed by phosphopantetheine adenylyltransferase / dephospho-CoA kinase: Ppat-Dpck (105686223).
Step 5: Dephospho-CoA => CoA. ATP + Dephospho-CoA <=> ADP + CoA (R00130, EC 2.7.1.24). Catalysed by phosphopantetheine adenylyltransferase / dephospho-CoA kinase: Ppat-Dpck.

## Pyrimidine degradation, uracil => beta-alanine, thymine => 3-aminoisobutanoate (module M00046, complete in this genome)
Step 1: Uracil <=> 5,6-Dihydrouracil. 5,6-Dihydrouracil + NADP+ <=> Uracil + NADPH + H+ (R00978, EC 1.3.1.2). Catalysed by dihydropyrimidine dehydrogenase (NADP+): su(r) (105693880).
Step 2: 5,6-Dihydrouracil => 3-Ureidopropionate. 5,6-Dihydrouracil + H2O <=> 3-Ureidopropionate (R02269, EC 3.5.2.2). Catalysed by dihydropyrimidinase: CRMP (105690993).
Step 3: 3-Ureidopropionate => beta-Alanine. 3-Ureidopropionate + H2O <=> beta-Alanine + CO2 + Ammonia (R00905, EC 3.5.1.6). Catalysed by beta-ureidopropionase: pyd3 (105684820).
Step 4: New starting compound: Thymine => (R)-5,6-Dihydrothymine. (R)-5,6-Dihydrothymine + NADP+ <=> Thymine + NADPH + H+ (R01415, EC 1.3.1.2). Catalysed by dihydropyrimidine dehydrogenase (NADP+): su(r).
Step 5: (R)-5,6-Dihydrothymine => (R)-3-Ureidoisobutyrate. (R)-5,6-Dihydrothymine + H2O <=> (R)-3-Ureidoisobutyrate (R03055, EC 3.5.2.2). Catalysed by dihydropyrimidinase: CRMP.
Step 6: (R)-3-Ureidoisobutyrate => (R)-3-Amino-2-methylpropanoate. (R)-3-Ureidoisobutyrate + H2O <=> (R)-3-Amino-2-methylpropanoate + CO2 + Ammonia (R04666, EC 3.5.1.6). Catalysed by beta-ureidopropionase: pyd3.

## Further reactions
  L-Valine <=> 3-Methyl-2-oxobutanoic acid. L-Valine + 2-Oxoglutarate <=> 3-Methyl-2-oxobutanoic acid + L-Glutamate (R01214, EC 2.6.1.42). Catalysed by branched-chain amino acid aminotransferase: Bcat (105685904).
  L-Aspartate => beta-Alanine. L-Aspartate <=> beta-Alanine + CO2 (R00489, EC 4.1.1.11). Catalysed by sulfinoalanine decarboxylase / aspartate 1-decarboxylase: 105684159, black (105688395), 105689302.
  3-Aminopropanal => beta-Alanine. 3-Aminopropanal + NAD+ + H2O <=> beta-Alanine + NADH + H+ (R00904, EC 1.2.1.3). Catalysed by aldehyde dehydrogenase (NAD+): Aldh (105687801), 105690384.
  CoA + Apo-[acyl-carrier protein] => Acyl-carrier protein + Adenosine 3',5'-bisphosphate. CoA + Apo-[acyl-carrier protein] <=> Adenosine 3',5'-bisphosphate + Acyl-carrier protein (R01625, EC 2.7.8.-). Catalysed by 4'-phosphopantetheinyl transferase: 110117367.
  Pantetheine => Pantetheine 4'-phosphate. ATP + Pantetheine <=> ADP + Pantetheine 4'-phosphate (R02971, EC 2.7.1.33). Catalysed by type II pantothenate kinase: fbl.
  N-((R)-Pantothenoyl)-L-cysteine => (R)-4'-Phosphopantothenoyl-L-cysteine. ATP + N-((R)-Pantothenoyl)-L-cysteine <=> ADP + (R)-4'-Phosphopantothenoyl-L-cysteine (R04391, EC 2.7.1.33). Catalysed by type II pantothenate kinase: fbl.

## Modules complete in this genome
  Pyrimidine degradation, uracil => beta-alanine, thymine => 3-aminoisobutanoate (M00046)
  Coenzyme A biosynthesis, pantothenate => CoA (M00120)
